Organism: Vitis vinifera
Source: GrapeCyc enzyme list, placed on PMN pathways by enzyme name (computationally predicted pathway/genome database)

Reactions in order:
1. prenyl diphosphate <=> 3-methylbut-3-en-1-yl diphosphate (EC 5.3.3.2)
   enzyme: isopentenyl-diphosphate Delta-isomerase, encoded by Vitvi09g01262, Vitvi09g04252, Vitvi14g02834, Vitvi11g00636, Vitvi05g01179, Vitvi04g01175, Vitvi14g00987
2. prenyl diphosphate + 3-methylbut-3-en-1-yl diphosphate => geranyl diphosphate + diphosphate (EC 2.5.1.1)
   enzyme: geranyl diphosphate synthase, encoded by Vitvi17g00003, Vitvi19g00506, Vitvi19g00729, Vitvi15g00079, Vitvi05g00289
3. geranyl diphosphate + 3-methylbut-3-en-1-yl diphosphate => (2E,6E)-farnesyl diphosphate + diphosphate (EC 2.5.1.10)
   enzyme: farnesyl diphosphate synthase, encoded by Vitvi19g00729, Vitvi05g00289
   follows step 1
4. (2E,6E)-farnesyl diphosphate + 3-methylbut-3-en-1-yl diphosphate => geranylgeranyl diphosphate + diphosphate (EC 2.5.1.29)
   enzyme: geranylgeranyl diphosphate synthase, encoded by Vitvi18g00922, Vitvi03g01421, Vitvi19g00005, Vitvi04g01230, Vitvi05g00289
5. 2 acetyl-CoA <=> acetoacetyl-CoA + coenzyme A (EC 2.3.1.16, 2.3.1.9)
   enzyme: acetyl-CoA acetyltransferase, encoded by Vitvi12g02504, Vitvi12g04392, Vitvi18g02378, Vitvi18g04757, Vitvi18g04766, Vitvi10g02269
6. acetoacetyl-CoA + H2O + acetyl-CoA => H+ + coenzyme A + (S)-3-hydroxy-3-methylglutaryl-CoA (EC 2.3.3.10)
   enzyme: hydroxymethyl glutaryl-CoA synthase, encoded by Vitvi17g00241, Vitvi02g00420, Vitvi14g04271, Vitvi16g00915, Vitvi16g00919, Vitvi16g01809, Vitvi17g04057
7. 2 H+ + 2 NADPH + (S)-3-hydroxy-3-methylglutaryl-CoA <=> 2 NADP+ + coenzyme A + (R)-mevalonate (EC 1.1.1.34)
   enzyme: hydroxymethylglutaryl-CoA reductase, encoded by Vitvi04g01740, Vitvi03g00262, Vitvi18g00043
8. (R)-mevalonate + ATP <=> H+ + (R)-5-phosphomevalonate + ADP (EC 2.7.1.36)
   enzyme: mevalonate kinase, encoded by Vitvi14g00258
9. (R)-5-phosphomevalonate + ATP <=> (R)-mevalonate diphosphate + ADP (EC 2.7.4.2)
   enzyme: phosphomevalonate kinase, encoded by Vitvi02g00831
10. (R)-mevalonate diphosphate + ATP => phosphate + CO2 + 3-methylbut-3-en-1-yl diphosphate + ADP (EC 4.1.1.33)
   enzyme: diphosphomevalonate decarboxylase, encoded by Vitvi13g00887

Genes (35): Vitvi09g01262, Vitvi09g04252, Vitvi14g02834, Vitvi11g00636, Vitvi05g01179, Vitvi04g01175, Vitvi14g00987, Vitvi17g00003, Vitvi19g00506, Vitvi19g00729, Vitvi15g00079, Vitvi05g00289, Vitvi18g00922, Vitvi03g01421, Vitvi19g00005, Vitvi04g01230, Vitvi12g02504, Vitvi12g04392, Vitvi18g02378, Vitvi18g04757, Vitvi18g04766, Vitvi10g02269, Vitvi17g00241, Vitvi02g00420, Vitvi14g04271, Vitvi16g00915, Vitvi16g00919, Vitvi16g01809, Vitvi17g04057, Vitvi04g01740, Vitvi03g00262, Vitvi18g00043, Vitvi14g00258, Vitvi02g00831, Vitvi13g00887

Pathway name: superpathway of geranylgeranyldiphosphate biosynthesis I (via mevalonate)

Identifier: PWY-5910
Synonyms: GGPP biosynthesis
Pathway class: Diterpenoid Biosynthesis; Geranylgeranyl Diphosphate Biosynthesis
Sub-pathways: geranylgeranyl diphosphate biosynthesis; trans, trans-farnesyl diphosphate biosynthesis; mevalonate pathway I
Linked pathways: geranylgeranyl diphosphate -> geranylgeranyl diphosphate + a protein that ends with a CaaL sequence => a geranylgeranylated protein that ends with a CaaL sequence + diphosphate -> geranylgeranyl diphosphate + a protein that ends with a CaaL sequence => a geranylgeranylated protein that ends with a CaaL sequence + diphosphate
Evidence in the reference record: computational

Summary (from the reference record of this pathway):
Geranylgeranyl diphosphate (also known as geranylgeranyl pyrophosphate, or GGPP) is a crucial compound involved in the biosynthesis of a number of classes of metabolites and geranylgeranyl diphosphate is also used in posttranslational modifications of proteins (geranylgeranylation) which is important for membrane adhesion as well as the function of some proteins [PMID 11500541, 16183844]. In Arabidopsis, GGPP can be made in the cytosol, via mevalonate (depicted in this pathway), or in the plastid, via MEP, (shown in superpathway of geranylgeranyl diphosphate biosynthesis II (via MEP)). The GGPP made in these different locations has different fates. In plants, cytosolic GGPP is mainly used in the geranylgeranylation of proteins [PMID 12427975]. The GGPP synthesized in the plastids is an intermediate in the biosynthesis of essentail compounds such as chlorophylls, carotenoids, tocopherols, plastoquinones, and gibberellins [PMID 12427975], as well as a variety of secondary metabolites. GGPP may be synthesized from (2E,6E)-farnesyl diphosphate either by dedicated enzymes, such as the farnesyltranstransferase of Saccharomyces cerevisiae S288C, or by the action of polyprenyl transferases such as the solanesyl diphosphate synthase from Rhodobacter capsulatus or octaprenyl diphosphate synthase from Escherichia coli K12. It should be noted that the building blocks for (2E,6E)-farnesyl diphosphate are synthesized in different organisms by different pathways. While most eukaryotes and some bacteria use the mevalonate pathway I, most bacteria, as well as green algae utilize the methylerythritol phosphate pathway I (as described in the two superpathways superpathway of geranylgeranyldiphosphate biosynthesis I (via mevalonate) and superpathway of geranylgeranyl diphosphate biosynthesis II (via MEP)).
